MapMan bin: Cytoskeleton organisation > microfilament network > actin polymerisation > SCAR/WAVE ARP2/3-activating complex > component SCAR
Species: Zea mays
Database: MapMan bin assignment (PLAZA 5.0)
Identifier: 20.2.2.2.4
Parent bin: Cytoskeleton organisation > microfilament network > actin polymerisation > SCAR/WAVE ARP2/3-activating complex

Genes assigned to this bin (8):
LOC100279190 Zm00001eb426400 LOC100216782 Zm00001eb426390 LOC103634962 LOC103634520 LOC103633599 LOC103639252
